Organism: Vidua macroura. Proteins placed by automatic annotation (unreviewed entries).

Member: 4-hydroxybenzoate polyprenyltransferase (EC 2.5.1.39). Genes: Ubiad1 (VIDMAC_R08781, A0A852DX73)
  all-trans-decaprenyl diphosphate + 4-hydroxybenzoate = 4-hydroxy-3-(all-trans-decaprenyl)benzoate + diphosphate [RHEA:44564]
  menadiol + (2E,6E,10E)-geranylgeranyl diphosphate = menaquinol-4 + diphosphate [RHEA:74083]
Other members. Genes: Coq9 (VIDMAC_R10153, A0A852E6M0), Coq8a (VIDMAC_R00292, A0A852EAG5)

Pathway: ubiquinone biosynthesis (cofactor biosynthesis) in Vidua macroura.
